Transport, Outer Membrane Porin in Erwinia oleae DAPP PG531 (part 1 of 2)
Subsystem of EMBL GEMs Erwinia oleae DAPP PG531, a genome-scale metabolic model of Erwinia oleae DAPP PG531. It holds 259 reactions and 12 genes.
The model file names no subsystems; reactions are grouped by the subsystem or pathway that their identifiers have in BiGG, VMH, KEGG or MetaCyc, so a group may be only a fragment of its pathway.

1. (R)-Propane-1,2-diol transport via diffusion (extracellular to periplasm) (12PPDRtex)
   (R)-Propane-1,2-diol [extracellular space] <=> (R)-Propane-1,2-diol [periplasm]
   Genes: WP_034914394.1 or WP_034916039.1 or WP_034948996.1 or WP_034949703.1

2. (S)-Propane-1,2-diol transport via diffusion (extracellular to periplasm) (12PPDStex)
   (S)-Propane-1,2-diol [extracellular space] <=> (S)-Propane-1,2-diol [periplasm]
   Genes: WP_034914394.1 or WP_034916039.1 or WP_034948996.1 or WP_034949703.1

3. 23cAMP transport via diffusion (extracellular to periplasm) (23CAMPtex)
   2',3'-Cyclic AMP [extracellular space] <=> 2',3'-Cyclic AMP [periplasm]
   Genes: WP_034914394.1 or WP_034916039.1 or WP_034948996.1 or WP_034949703.1

4. 23cCMP transport via diffusion (extracellular to periplasm) (23CCMPtex)
   2',3'-Cyclic CMP [extracellular space] <=> 2',3'-Cyclic CMP [periplasm]
   Genes: WP_034914394.1 or WP_034916039.1 or WP_034948996.1 or WP_034949703.1

5. 23cGMP transport via diffusion (extracellular to periplasm) (23CGMPtex)
   2',3'-Cyclic GMP [extracellular space] <=> 2',3'-Cyclic GMP [periplasm]
   Genes: WP_034914394.1 or WP_034916039.1 or WP_034948996.1 or WP_034949703.1

6. 23cUMP transport via diffusion (extracellular to periplasm) (23CUMPtex)
   2',3'-Cyclic UMP [extracellular space] <=> 2',3'-Cyclic UMP [periplasm]
   Genes: WP_034914394.1 or WP_034916039.1 or WP_034948996.1 or WP_034949703.1

7. 2,3-diaminopropionate transport via diffusion (23DAPPAtex)
   2,3-diaminopropionate [extracellular space] <=> 2,3-diaminopropionate [periplasm]
   Genes: WP_034914394.1 or WP_034916039.1 or WP_034948996.1 or WP_034949703.1

8. Meso-2,6-Diaminoheptanedioate transport via diffusion (extracellular to periplasm) (26DAHtex)
   Meso-2,6-Diaminoheptanedioate [extracellular space] <=> Meso-2,6-Diaminoheptanedioate [periplasm]
   Genes: WP_034914394.1 or WP_034916039.1 or WP_034948996.1 or WP_034949703.1

9. Dihydroxyphenylacetaldehyde transport via diffusion (extracellular to periplasm) (34dhpactex)
   3,4-Dihydroxyphenylacetaldehyde [extracellular space] <=> 3,4-Dihydroxyphenylacetaldehyde [periplasm]
   Genes: WP_034914394.1 or WP_034916039.1 or WP_034948996.1 or WP_034949703.1

10. 3AMP transport via diffusion (extracellular to periplasm) (3AMPtex)
   3'-AMP [extracellular space] <=> 3'-AMP [periplasm]
   Genes: WP_034914394.1 or WP_034916039.1 or WP_034948996.1 or WP_034949703.1

11. 3CMP transport via diffusion (extracellular to periplasm) (3CMPtex)
   3'-cmp [extracellular space] <=> 3'-cmp [periplasm]
   Genes: WP_034914394.1 or WP_034916039.1 or WP_034948996.1 or WP_034949703.1

12. 3GMP transport via diffusion (extracellular to periplasm) (3GMPtex)
   3'-GMP [extracellular space] <=> 3'-GMP [periplasm]
   Genes: WP_034914394.1 or WP_034916039.1 or WP_034948996.1 or WP_034949703.1

13. 3 hydroxyphenylacetic acid transport via diffusion extracellular to periplasm (3hoxpactex)
   3 Hydroxyphenylacetic acid [extracellular space] <=> 3 Hydroxyphenylacetic acid [periplasm]
   Genes: WP_034912695.1 or WP_034914394.1 or WP_034916039.1 or WP_034917988.1 or WP_034944215.1 or WP_034948996.1 or WP_034949703.1

14. 3-hydroxypropionate transport via diffusion (extracellular to periplasm) (3HPPtex)
   3-Hydroxypropanoate [extracellular space] <=> 3-Hydroxypropanoate [periplasm]
   Genes: WP_034914394.1 or WP_034916039.1 or WP_034948996.1 or WP_034949703.1

15. LalaDgluMdap (tripeptide) transport via diffusion (extracellular to periplasm) (3PEPTtex)
   L-alanine-D-glutamate-meso-2,6-diaminoheptanedioate [extracellular space] <=> L-alanine-D-glutamate-meso-2,6-diaminoheptanedioate [periplasm]
   Genes: WP_034914394.1 or WP_034916039.1 or WP_034948996.1 or WP_034949703.1

16. 3UMP transport via diffusion (extracellular to periplasm) (3UMPtex)
   3'-UMP [extracellular space] <=> 3'-UMP [periplasm]
   Genes: WP_034914394.1 or WP_034916039.1 or WP_034948996.1 or WP_034949703.1

17. 4-hydroxyphenylacetaldehyde transport via diffusion (extracellular to periplasm) (4HOXPACDtex)
   4-Hydroxyphenylacetaldehyde [extracellular space] <=> 4-Hydroxyphenylacetaldehyde [periplasm]
   Genes: WP_034914394.1 or WP_034916039.1 or WP_034948996.1 or WP_034949703.1

18. LalaDgluMdapDala (pentapeptide) transport via diffusion (extracellular to periplasm) (4PEPTtex)
   L-alanine-D-glutamate-meso-2,6-diaminoheptanedioate-D-alanine [extracellular space] <=> L-alanine-D-glutamate-meso-2,6-diaminoheptanedioate-D-alanine [periplasm]
   Genes: WP_034914394.1 or WP_034916039.1 or WP_034948996.1 or WP_034949703.1

19. 5-Dehydro-D-gluconate transport via diffusion (extracellular to periplasm) (5DGLCNtex)
   5-Dehydro-D-gluconate [extracellular space] <=> 5-Dehydro-D-gluconate [periplasm]
   Genes: WP_034914394.1 or WP_034916039.1 or WP_034948996.1 or WP_034949703.1

20. 5-Methylthio-D-ribose transport via proton diffusion (extracellular to periplasm) (5MTRtex)
   5-Methylthio-D-ribose [extracellular space] <=> 5-Methylthio-D-ribose [periplasm]
   Genes: WP_034914394.1 or WP_034916039.1 or WP_034948996.1 or WP_034949703.1

21. 4-aminobutyrate transport via diffusion (extracellular to periplasm) (ABUTtex)
   4-Aminobutanoate [extracellular space] <=> 4-Aminobutanoate [periplasm]
   Genes: WP_034914394.1 or WP_034916039.1 or WP_034948996.1 or WP_034949703.1

22. Acetoacetate transport via diffusion (extracellular to periplasm) (ACACtex)
   Acetoacetate [extracellular space] <=> Acetoacetate [periplasm]
   Genes: WP_034914394.1 or WP_034916039.1 or WP_034948996.1 or WP_034949703.1

23. Acetaldehyde transport via diffusion (extracellular to periplasm) (ACALDtex)
   Acetaldehyde [extracellular space] <=> Acetaldehyde [periplasm]
   Genes: WP_034914394.1 or WP_034916039.1 or WP_034948996.1 or WP_034949703.1

24. N-acetyl-D-galactosamine 1-phosphate transport via diffusion (extracellular to periplasm) (ACGAL1Ptex)
   N-Acetyl-D-galactosamine 1-phosphate [extracellular space] <=> N-Acetyl-D-galactosamine 1-phosphate [periplasm]
   Genes: WP_034914394.1 or WP_034916039.1 or WP_034948996.1 or WP_034949703.1

25. N-acetyl-D-galactosamine transport via diffusion (extracellular to periplasm) (ACGALtex)
   N-Acetyl-D-galactosamine [extracellular space] <=> N-Acetyl-D-galactosamine [periplasm]
   Genes: WP_034914394.1 or WP_034916039.1 or WP_034948996.1 or WP_034949703.1

26. N-acetyl-D-glucosamine 1-phosphate transport via diffusion (extracellular to periplasm) (ACGAM1Ptex)
   N-Acetyl-D-glucosamine 1-phosphate [extracellular space] <=> N-Acetyl-D-glucosamine 1-phosphate [periplasm]
   Genes: WP_034914394.1 or WP_034916039.1 or WP_034948996.1 or WP_034949703.1

27. N-Acetyl-D-glucosamine transport via diffusion (extracellular to periplasm) (ACGAtex)
   N-Acetyl-D-glucosamine [extracellular space] <=> N-Acetyl-D-glucosamine [periplasm]
   Genes: WP_034914394.1 or WP_034916039.1 or WP_034948996.1 or WP_034949703.1

28. N-acetyl-D-mannosamine transport via diffusion (extracellular to periplasm) (ACMANAtex)
   N-Acetyl-D-mannosamine [extracellular space] <=> N-Acetyl-D-mannosamine [periplasm]
   Genes: WP_034914394.1 or WP_034916039.1 or WP_034948996.1 or WP_034949703.1

29. N-acetylmuramate transport via diffusion (extracellular to periplasm) (ACMUMtex)
   N-Acetylmuramate [extracellular space] => N-Acetylmuramate [periplasm]
   Genes: WP_034914394.1 or WP_034916039.1 or WP_034948996.1 or WP_034949703.1

30. O-Acetyl-L-serine transport via diffusion (extracellular to periplasm) (ACSERtex)
   O-Acetyl-L-serine [extracellular space] <=> O-Acetyl-L-serine [periplasm]
   Genes: WP_034914394.1 or WP_034916039.1 or WP_034948996.1 or WP_034949703.1

31. Acetate transport via diffusion (extracellular to periplasm) (ACtex)
   Acetate [extracellular space] <=> Acetate [periplasm]
   Genes: WP_034914394.1 or WP_034916039.1 or WP_034948996.1 or WP_034949109.1 or WP_034949703.1

32. Adenine transport via diffusion (extracellular to periplasm) (ADEtex)
   Adenine [extracellular space] <=> Adenine [periplasm]
   Genes: WP_034914394.1 or WP_034916039.1 or WP_034948996.1 or WP_034949703.1

33. Agmatine transport via diffusion (extracellular to periplasm) (AGMtex)
   Agmatine [extracellular space] <=> Agmatine [periplasm]
   Genes: WP_034914394.1 or WP_034916039.1 or WP_034948996.1 or WP_034949703.1

34. Alpha-ketoglutarate transport via diffusion (extracellular to periplasm) (AKGtex)
   2-Oxoglutarate [extracellular space] <=> 2-Oxoglutarate [periplasm]
   Genes: WP_034914394.1 or WP_034916039.1 or WP_034948996.1 or WP_034949703.1

35. D-alanyl-D-alanine (DalaDala) transport via diffusion (extracellular to periplasm) (ALAALAtex)
   D-Alanyl-D-alanine [extracellular space] <=> D-Alanyl-D-alanine [periplasm]
   Genes: WP_034914394.1 or WP_034916039.1 or WP_034948996.1 or WP_034949703.1

36. L-alanine transport via diffusion (extracellular to periplasm) (ALAtex)
   L-Alanine [extracellular space] <=> L-Alanine [periplasm]
   Genes: WP_034914394.1 or WP_034916039.1 or WP_034948996.1 or WP_034949703.1

37. Allantoin transport via diffusion (extracellular to periplasm) (ALLTNtex)
   Allantoin [extracellular space] <=> Allantoin [periplasm]
   Genes: WP_034914394.1 or WP_034916039.1 or WP_034948996.1 or WP_034949703.1

38. AMP transport via diffusion (extracellular to periplasm) (AMPtex)
   AMP [extracellular space] <=> AMP [periplasm]
   Genes: WP_034914394.1 or WP_034916039.1 or WP_034948996.1 or WP_034949703.1

39. GlcNAc-anhMurNAc transport via diffusion (extracellular to periplasm) (ANHGMtex)
   N-Acetyl-D-glucosamine(anhydrous)N-Acetylmuramic acid [extracellular space] <=> N-Acetyl-D-glucosamine(anhydrous)N-Acetylmuramic acid [periplasm]
   Genes: WP_034914394.1 or WP_034916039.1 or WP_034948996.1 or WP_034949703.1

40. L-arabinose transport via diffusion (extracellular to periplasm) (ARBtex)
   L-Arabinose [extracellular space] <=> L-Arabinose [periplasm]
   Genes: WP_034914394.1 or WP_034916039.1 or WP_034948996.1 or WP_034949703.1

41. Arbutin transport via diffusion (extracellular to periplasm) (ARBTtex)
   Arbutin [extracellular space] => Arbutin [periplasm]
   Genes: WP_034914394.1 or WP_034916039.1 or WP_034948996.1 or WP_034949703.1

42. L-arginine transport via diffusion (extracellular to periplasm) (ARGtex)
   L-Arginine [extracellular space] <=> L-Arginine [periplasm]
   Genes: WP_034914394.1 or WP_034916039.1 or WP_034943531.1 or WP_034948996.1 or WP_034949703.1

43. L-asparagine transport via diffusion (extracellular to periplasm) (ASNtex)
   L-Asparagine [extracellular space] <=> L-Asparagine [periplasm]
   Genes: WP_034914394.1 or WP_034916039.1 or WP_034948996.1 or WP_034949703.1

44. Arsenite transport via diffusion (extracellular to periplasm) (ASO3tex)
   Arsenite [extracellular space] <=> Arsenite [periplasm]
   Genes: WP_034914394.1 or WP_034916039.1 or WP_034948996.1 or WP_034949703.1

45. L-aspartate transport via diffusion (extracellular to periplasm) (ASPtex)
   L-Aspartate [extracellular space] <=> L-Aspartate [periplasm]
   Genes: WP_034914394.1 or WP_034916039.1 or WP_034948996.1 or WP_034949703.1

46. Beta-alanine transport via diffusion (extracellular to periplasm) (BALAtex)
   Beta-Alanine [extracellular space] <=> Beta-Alanine [periplasm]
   Genes: WP_034914394.1 or WP_034916039.1 or WP_034948996.1 or WP_034949703.1

47. Butanesulfonate transport via diffusion (extracellular to periplasm) (BUTSO3tex)
   Butanesulfonate [extracellular space] <=> Butanesulfonate [periplasm]
   Genes: WP_034914394.1 or WP_034916039.1 or WP_034948996.1 or WP_034949109.1 or WP_034949703.1

48. Butyrate transport via diffusion (extracellular to periplasm) (BUTtex)
   Butyrate (n-C4:0) [extracellular space] <=> Butyrate (n-C4:0) [periplasm]
   Genes: WP_034914394.1 or WP_034916039.1 or WP_034948996.1 or WP_034949109.1 or WP_034949703.1

49. Calcium (Ca+2) transport via diffusion (extracellular to periplasm) (CA2tex), EC 3.6.3.8
   Calcium [extracellular space] <=> Calcium [periplasm]
   Genes: WP_034914394.1 or WP_034916039.1 or WP_034948996.1 or WP_034949109.1 or WP_034949703.1

50. Cadmium (Cd+2) transport via diffusion (extracellular to periplasm) (CD2tex)
   Cadmium [extracellular space] <=> Cadmium [periplasm]
   Genes: WP_034914394.1 or WP_034916039.1 or WP_034948996.1 or WP_034949109.1 or WP_034949703.1

51. L-Cysteinylglycine transport via diffusion (extracellular to periplasm) (CGLYtex)
   Cys-Gly [extracellular space] <=> Cys-Gly [periplasm]
   Genes: WP_034914394.1 or WP_034916039.1 or WP_034948996.1 or WP_034949703.1

52. Choline transport via diffusion (extracellular to periplasm) (CHLtex)
   Choline [extracellular space] <=> Choline [periplasm]
   Genes: WP_034914394.1 or WP_034916039.1 or WP_034948996.1 or WP_034949703.1

53. Chitobiose transport via diffusion (extracellular to periplasm) (CHTBStex)
   N,N'-diacetylchitobiose [extracellular space] <=> N,N'-diacetylchitobiose [periplasm]
   Genes: WP_034914394.1 or WP_034916039.1 or WP_034948996.1 or WP_034949703.1

54. Citrate transport via diffusion (extracellular to periplasm) (CITtex)
   Citrate [extracellular space] <=> Citrate [periplasm]
   Genes: WP_034914394.1 or WP_034916039.1 or WP_034948996.1 or WP_034949703.1

55. Cellobiose transport transport via diffusion extracellular to periplasm (CLBtex)
   Cellobiose [extracellular space] <=> Cellobiose [periplasm]
   Genes: WP_034912695.1 or WP_034914394.1 or WP_034916039.1 or WP_034917988.1 or WP_034944215.1 or WP_034948996.1 or WP_034949703.1

56. Cellobiose transport via permease (CLBtpp)
   Cellobiose [periplasm] => Cellobiose [cytosol]

57. Chloride (Cl-1) transport via diffusion (extracellular to periplasm) (CLtex)
   Chloride [extracellular space] <=> Chloride [periplasm]
   Genes: WP_034914394.1 or WP_034916039.1 or WP_034948996.1 or WP_034949109.1 or WP_034949703.1

58. CMP transport via diffusion (extracellular to periplasm) (CMPtex)
   CMP [extracellular space] <=> CMP [periplasm]
   Genes: WP_034914394.1 or WP_034916039.1 or WP_034948996.1 or WP_034949703.1

59. Chloramphenicol transport via diffusion (extracellular to periplasm) (CMtex)
   Chloramphenicol [extracellular space] <=> Chloramphenicol [periplasm]
   Genes: WP_034914394.1 or WP_034916039.1 or WP_034948996.1 or WP_034949703.1

60. CO2 transport via diffusion (extracellular to periplasm) (CO2tex)
   CO2 [extracellular space] <=> CO2 [periplasm]
   Genes: WP_034914394.1 or WP_034916039.1 or WP_034948996.1 or WP_034949109.1 or WP_034949703.1

61. Cobalt (Co+2) transport via diffusion (extracellular to periplasm) (COBALT2tex)
   Co2+ [extracellular space] <=> Co2+ [periplasm]
   Genes: WP_034914394.1 or WP_034916039.1 or WP_034948996.1 or WP_034949109.1 or WP_034949703.1

62. L-carnitine transport via diffusion (extracellular to periplasm) (CRNtex)
   L-Carnitine [extracellular space] <=> L-Carnitine [periplasm]
   Genes: WP_034914394.1 or WP_034916039.1 or WP_034948996.1 or WP_034949703.1

63. Cytosine transport via diffusion (extracellular to periplasm) (CSNtex)
   Cytosine [extracellular space] <=> Cytosine [periplasm]
   Genes: WP_034914394.1 or WP_034916039.1 or WP_034948996.1 or WP_034949703.1

64. Copper (Cu+2) transport via diffusion (extracellular to periplasm) (CU2tex)
   Cu2+ [extracellular space] <=> Cu2+ [periplasm]
   Genes: WP_034914394.1 or WP_034916039.1 or WP_034948996.1 or WP_034949109.1 or WP_034949703.1

65. Copper (Cu+1) transport via diffusion (extracellular to periplasm) (CUtex)
   Cu+ [extracellular space] <=> Cu+ [periplasm]
   Genes: WP_034914394.1 or WP_034916039.1 or WP_034948996.1 or WP_034949109.1 or WP_034949703.1

66. Cyanide transport via diffusion (extracellular to periplasm) (CYANtex)
   Hydrogen cyanide [extracellular space] <=> Hydrogen cyanide [periplasm]
   Genes: WP_034914394.1 or WP_034916039.1 or WP_034948996.1 or WP_034949703.1

67. Cyanate transport via diffusion (extracellular to periplasm) (CYNTtex)
   Cyanate [extracellular space] <=> Cyanate [periplasm]
   Genes: WP_034914394.1 or WP_034916039.1 or WP_034948996.1 or WP_034949703.1

68. D-cysteine transport via diffusion (extracellular to periplasm) (CYSDtex)
   D-Cysteine [extracellular space] <=> D-Cysteine [periplasm]
   Genes: WP_034914394.1 or WP_034916039.1 or WP_034948996.1 or WP_034949703.1

69. L-cysteine transport via diffusion (extracellular to periplasm) (CYStex)
   L-Cysteine [extracellular space] <=> L-Cysteine [periplasm]
   Genes: WP_034914394.1 or WP_034916039.1 or WP_034948996.1 or WP_034949703.1

70. Cytidine transport via diffusion (extracellular to periplasm) (CYTDtex)
   Cytidine [extracellular space] <=> Cytidine [periplasm]
   Genes: WP_034914394.1 or WP_034916039.1 or WP_034948996.1 or WP_034949703.1

71. D-Alanine transport via diffusion (extracellular to periplasm) (DALAtex)
   D-Alanine [extracellular space] <=> D-Alanine [periplasm]
   Genes: WP_034914394.1 or WP_034916039.1 or WP_034948996.1 or WP_034949703.1

72. DAMP transport via diffusion (extracellular to periplasm) (DAMPtex)
   DAMP [extracellular space] <=> DAMP [periplasm]
   Genes: WP_034914394.1 or WP_034916039.1 or WP_034948996.1 or WP_034949703.1

73. 1,5-Diaminopentane transport via diffusion (extracellular to periplasm) (DAPtex)
   1,5-Diaminopentane [extracellular space] <=> 1,5-Diaminopentane [periplasm]
   Genes: WP_034914394.1 or WP_034916039.1 or WP_034948996.1 or WP_034949703.1

74. D-arabinose transport via diffusion (extracellular to periplasm) (DARBtex)
   D Arabinose [extracellular space] <=> D Arabinose [periplasm]
   Genes: WP_034912695.1 or WP_034914394.1 or WP_034916039.1 or WP_034917988.1 or WP_034944215.1 or WP_034948996.1 or WP_034949703.1

75. Decanoate transport via diffusion (extracellular to periplasm) (DCAtex)
   Decanoate (n-C10:0) [extracellular space] <=> Decanoate (n-C10:0) [periplasm]
   Genes: WP_034914394.1 or WP_034916039.1 or WP_034948996.1 or WP_034949703.1

76. DCMP transport via diffusion (extracellular to periplasm) (DCMPtex)
   DCMP [extracellular space] <=> DCMP [periplasm]
   Genes: WP_034914394.1 or WP_034916039.1 or WP_034948996.1 or WP_034949703.1

77. 2-dehydro-3-deoxy-D-gluconate transport via diffusion (extracellular to periplasm) (DDGLCNtex)
   2-Dehydro-3-deoxy-D-gluconate [extracellular space] <=> 2-Dehydro-3-deoxy-D-gluconate [periplasm]
   Genes: WP_034914394.1 or WP_034916039.1 or WP_034948996.1 or WP_034949703.1

78. DGMP transport via diffusion (extracellular to periplasm) (DGMPtex)
   DGMP [extracellular space] <=> DGMP [periplasm]
   Genes: WP_034914394.1 or WP_034916039.1 or WP_034948996.1 or WP_034949703.1

79. Deoxyguanosine transport via diffusion (extracellular to periplasm) (DGSNtex)
   Deoxyguanosine [extracellular space] <=> Deoxyguanosine [periplasm]
   Genes: WP_034914394.1 or WP_034916039.1 or WP_034948996.1 or WP_034949703.1

80. Dihydroxyacetone transport via diffusion (extracellular to periplasm) (DHAtex)
   Dihydroxyacetone [extracellular space] <=> Dihydroxyacetone [periplasm]
   Genes: WP_034914394.1 or WP_034916039.1 or WP_034948996.1 or WP_034949703.1

81. DIMP transport via diffusion (extracellular to periplasm) (DIMPtex)
   DIMP [extracellular space] <=> DIMP [periplasm]
   Genes: WP_034914394.1 or WP_034916039.1 or WP_034948996.1 or WP_034949703.1

82. Deoxyinosine transport via diffusion (extracellular to periplasm) (DINStex)
   Deoxyinosine [extracellular space] <=> Deoxyinosine [periplasm]
   Genes: WP_034914394.1 or WP_034916039.1 or WP_034948996.1 or WP_034949703.1

83. D-lactate transport via diffusion (extracellular to periplasm) (D_LACtex)
   D-Lactate [extracellular space] <=> D-Lactate [periplasm]
   Genes: WP_034914394.1 or WP_034916039.1 or WP_034948996.1 or WP_034949703.1

84. Dimethyl sulfoxide transport via diffusion (extracellular to periplasm) (DMSOtex)
   Dimethyl sulfoxide [extracellular space] <=> Dimethyl sulfoxide [periplasm]
   Genes: WP_034914394.1 or WP_034916039.1 or WP_034948996.1 or WP_034949703.1

85. Dimethyl sulfide transport via diffusion (extracellular to periplasm) (DMStex)
   Dimethyl sulfide [extracellular space] <=> Dimethyl sulfide [periplasm]
   Genes: WP_034914394.1 or WP_034916039.1 or WP_034948996.1 or WP_034949703.1

86. Dopamine transport via diffusion (extracellular to periplasm) (DOPAtex)
   Dopamine [extracellular space] <=> Dopamine [periplasm]
   Genes: WP_034914394.1 or WP_034916039.1 or WP_034948996.1 or WP_034949703.1

87. Doxorubicin transport via diffusion (extracellular to periplasm) (DOXRBCNtex)
   Doxorubicin [extracellular space] <=> Doxorubicin [periplasm]
   Genes: WP_034914394.1 or WP_034916039.1 or WP_034948996.1 or WP_034949703.1

88. D-serine transport via diffusion (extracellular to periplasm) (DSERtex)
   D-Serine [extracellular space] <=> D-Serine [periplasm]
   Genes: WP_034914394.1 or WP_034916039.1 or WP_034948996.1 or WP_034949703.1

89. DTMP transport via diffusion (extracellular to periplasm) (DTMPtex)
   DTMP [extracellular space] <=> DTMP [periplasm]
   Genes: WP_034914394.1 or WP_034916039.1 or WP_034948996.1 or WP_034949703.1

90. DUMP transport via diffusion (extracellular to periplasm) (DUMPtex)
   DUMP [extracellular space] <=> DUMP [periplasm]
   Genes: WP_034914394.1 or WP_034916039.1 or WP_034948996.1 or WP_034949703.1

91. Ethanolamine transport via diffusion (extracellular) (ETHAtex)
   Ethanolamine [extracellular space] <=> Ethanolamine [periplasm]
   Genes: WP_034914394.1 or WP_034916039.1 or WP_034948996.1 or WP_034949703.1

92. Ethanesulfonate transport via diffusion (extracellular to periplasm) (ETHSO3tex)
   Ethanesulfonate [extracellular space] <=> Ethanesulfonate [periplasm]
   Genes: WP_034914394.1 or WP_034916039.1 or WP_034948996.1 or WP_034949109.1 or WP_034949703.1

93. Ethanol transport via diffusion (extracellular to periplasm) (ETOHtex)
   Ethanol [extracellular space] <=> Ethanol [periplasm]
   Genes: WP_034914394.1 or WP_034916039.1 or WP_034948996.1 or WP_034949109.1 or WP_034949703.1

94. Fructose 6-phosphate transport via diffusion (extracellular to periplasm) (F6Ptex)
   D-Fructose 6-phosphate [extracellular space] <=> D-Fructose 6-phosphate [periplasm]
   Genes: WP_034914394.1 or WP_034916039.1 or WP_034948996.1 or WP_034949703.1

95. Formaldehyde transport via diffusion (extracellular to periplasm) (FALDtex)
   Formaldehyde [extracellular space] <=> Formaldehyde [periplasm]
   Genes: WP_034914394.1 or WP_034916039.1 or WP_034948996.1 or WP_034949703.1

96. Iron (II) transport via diffusion (extracellular to periplasm) (FE2tex)
   Fe2+ [extracellular space] <=> Fe2+ [periplasm]
   Genes: WP_034914394.1 or WP_034916039.1 or WP_034948996.1 or WP_034949109.1 or WP_034949703.1

97. Iron (III) transport via diffusion (extracellular to periplasm) (FE3tex)
   Fe3+ [extracellular space] <=> Fe3+ [periplasm]
   Genes: WP_034914394.1 or WP_034916039.1 or WP_034948996.1 or WP_034949109.1 or WP_034949703.1

98. Formamide transport via diffusion extracellular to periplasm (FOAMtex)
   Formamide [extracellular space] <=> Formamide [periplasm]
   Genes: WP_034912695.1 or WP_034914394.1 or WP_034916039.1 or WP_034917988.1 or WP_034948996.1

99. Formate transport via diffusion (extracellular to periplasm) (FORtex)
   Formate [extracellular space] <=> Formate [periplasm]
   Genes: WP_034914394.1 or WP_034916039.1 or WP_034948996.1 or WP_034949109.1 or WP_034949703.1

100. D-fructose transport via diffusion (extracellular to periplasm) (FRUtex)
   D-Fructose [extracellular space] <=> D-Fructose [periplasm]
   Genes: WP_034914394.1 or WP_034916039.1 or WP_034948996.1 or WP_034949703.1

101. D-fructuronate transport via diffusion (extracellular) (FRUURtex)
   D-Fructuronate [extracellular space] <=> D-Fructuronate [periplasm]
   Genes: WP_034914394.1 or WP_034916039.1 or WP_034948996.1 or WP_034949703.1

102. L-fucose transport via diffusion (extracellular to periplasm) (FUCtex)
   L-Fucose [extracellular space] <=> L-Fucose [periplasm]
   Genes: WP_034914394.1 or WP_034916039.1 or WP_034948996.1 or WP_034949703.1

103. Fumarate transport via diffusion (extracellular to periplasm) (FUMtex)
   Fumarate [extracellular space] <=> Fumarate [periplasm]
   Genes: WP_034914394.1 or WP_034916039.1 or WP_034948996.1 or WP_034949703.1

104. Fusidic acid transport via diffusion (extracellular to periplasm) (FUSAtex)
   Fusidic acid [extracellular space] <=> Fusidic acid [periplasm]
   Genes: WP_034914394.1 or WP_034916039.1 or WP_034948996.1 or WP_034949703.1

105. D-glucose 1-phosphate transport via diffusion (G1Ptex)
   D-Glucose 1-phosphate [extracellular space] <=> D-Glucose 1-phosphate [periplasm]
   Genes: WP_034914394.1 or WP_034916039.1 or WP_034948996.1 or WP_034949703.1

106. Glycero-3-phosphocholine transport via diffusion (extracellular to periplasm) (G3PCtex)
   Sn-Glycero-3-phosphocholine [extracellular space] <=> Sn-Glycero-3-phosphocholine [periplasm]
   Genes: WP_034914394.1 or WP_034916039.1 or WP_034948996.1 or WP_034949703.1

107. Glycero-3-phosphoethanolamine transport via diffusion (extracellular to periplasm) (G3PEtex)
   Sn-Glycero-3-phosphoethanolamine [extracellular space] <=> Sn-Glycero-3-phosphoethanolamine [periplasm]
   Genes: WP_034914394.1 or WP_034916039.1 or WP_034948996.1 or WP_034949703.1

108. Glycerophoglycerol transport via diffusion (extracellular to periplasm) (G3PGtex)
   Glycerophosphoglycerol [extracellular space] <=> Glycerophosphoglycerol [periplasm]
   Genes: WP_034914394.1 or WP_034916039.1 or WP_034948996.1 or WP_034949703.1

109. Glycero-3-phospho-1-inositol transport via diffusion (extracellular to periplasm) (G3PItex)
   Sn-Glycero-3-phospho-1-inositol [extracellular space] <=> Sn-Glycero-3-phospho-1-inositol [periplasm]
   Genes: WP_034914394.1 or WP_034916039.1 or WP_034948996.1 or WP_034949703.1

110. Glycerophosphserine transport via diffusion (extracellular to periplasm) (G3PStex)
   Glycerophosphoserine [extracellular space] <=> Glycerophosphoserine [periplasm]
   Genes: WP_034914394.1 or WP_034916039.1 or WP_034948996.1 or WP_034949703.1

111. Glucose 6-phosphate transport via diffusion (extracellular to periplasm) (G6Ptex)
   D-Glucose 6-phosphate [extracellular space] <=> D-Glucose 6-phosphate [periplasm]
   Genes: WP_034914394.1 or WP_034916039.1 or WP_034948996.1 or WP_034949703.1

112. D-galactose 1-phosphate transport via diffusion (extracellular to periplasm) (GAL1Ptex)
   Alpha-D-Galactose 1-phosphate [extracellular space] <=> Alpha-D-Galactose 1-phosphate [periplasm]
   Genes: WP_034914394.1 or WP_034916039.1 or WP_034948996.1 or WP_034949703.1

113. Beta D-galactose transport via diffusion (extracellular to periplasm) (GALBDtex)
   Beta D-Galactose [extracellular space] <=> Beta D-Galactose [periplasm]
   Genes: WP_034914394.1 or WP_034916039.1 or WP_034948996.1 or WP_034949703.1

114. D-galactonate transport via diffusion (extracellular to periplasm) (GALCTNtex)
   D-Galactonate [extracellular space] <=> D-Galactonate [periplasm]
   Genes: WP_034914394.1 or WP_034916039.1 or WP_034948996.1 or WP_034949703.1

115. D-galactarte transport via diffusion (extracellular to periplasm) (GALCTtex)
   D-Galactarate [extracellular space] <=> D-Galactarate [periplasm]
   Genes: WP_034914394.1 or WP_034916039.1 or WP_034948996.1 or WP_034949703.1

116. D-galactose transport via diffusion (extracellular to periplasm) (GALtex)
   D-Galactose [extracellular space] <=> D-Galactose [periplasm]
   Genes: WP_034914394.1 or WP_034916039.1 or WP_034948996.1 or WP_034949703.1

117. Galactitol transport via diffusion (extracellular to periplasm) (GALTtex)
   Galactitol [extracellular space] <=> Galactitol [periplasm]
   Genes: WP_034914394.1 or WP_034916039.1 or WP_034948996.1 or WP_034949703.1

118. D-galacturonate transport via diffusion (extracellular to periplasm) (GALURtex)
   D-Galacturonate [extracellular space] <=> D-Galacturonate [periplasm]
   Genes: WP_034914394.1 or WP_034916039.1 or WP_034948996.1 or WP_034949109.1 or WP_034949703.1

119. D-glucosamine 6-phosphate transport via diffusion (extracellular to periplasm) (GAMAN6Ptex)
   D-Glucosamine 6-phosphate [extracellular space] <=> D-Glucosamine 6-phosphate [periplasm]
   Genes: WP_034914394.1 or WP_034916039.1 or WP_034948996.1 or WP_034949703.1

120. D-glucosamine transport via diffusion (extracellular to periplasm) (GAMtex)
   D-Glucosamine [extracellular space] <=> D-Glucosamine [periplasm]
   Genes: WP_034914394.1 or WP_034916039.1 or WP_034948996.1 or WP_034949703.1

121. GDP transport via diffusion (extracellular to periplasm) (GDPtex)
   GDP [extracellular space] <=> GDP [periplasm]
   Genes: WP_034914394.1 or WP_034916039.1 or WP_034948996.1 or WP_034949703.1

122. D-gluconate transport via diffusion (extracellular to periplasm) (GLCNtex)
   D-Gluconate [extracellular space] <=> D-Gluconate [periplasm]
   Genes: WP_034914394.1 or WP_034916039.1 or WP_034948996.1 or WP_034949703.1

123. D-glucarate transport via diffusion (extracellular to periplasm) (GLCRtex)
   D-Glucarate [extracellular space] <=> D-Glucarate [periplasm]
   Genes: WP_034914394.1 or WP_034916039.1 or WP_034948996.1 or WP_034949703.1

124. Glucose transport via diffusion (extracellular to periplasm) (GLCtex)
   D-Glucose [extracellular space] <=> D-Glucose [periplasm]
   Genes: WP_034914394.1 or WP_034916039.1 or WP_034948996.1 or WP_034949703.1

125. D-glucuronate 1-phosphate transport via diffusion (extracellular to periplasm) (GLCUR1Ptex)
   D-Glucuronate 1-phosphate [extracellular space] <=> D-Glucuronate 1-phosphate [periplasm]
   Genes: WP_034914394.1 or WP_034916039.1 or WP_034948996.1 or WP_034949703.1

126. D-glucuronat transport via diffusion (extracellular to periplasm) (GLCURtex)
   D-Glucuronate [extracellular space] <=> D-Glucuronate [periplasm]
   Genes: WP_034914394.1 or WP_034916039.1 or WP_034948996.1 or WP_034949109.1 or WP_034949703.1

127. L-glutamine transport via diffusion (extracellular to periplasm) (GLNtex)
   L-Glutamine [extracellular space] <=> L-Glutamine [periplasm]
   Genes: WP_034914394.1 or WP_034916039.1 or WP_034948996.1 or WP_034949703.1

128. L-glutamate transport via diffusion (extracellular to periplasm) (GLUtex)
   L-Glutamate [extracellular space] <=> L-Glutamate [periplasm]
   Genes: WP_034914394.1 or WP_034916039.1 or WP_034943733.1 or WP_034948996.1 or WP_034949703.1